Pathway: Glycine, serine and threonine metabolism - Chitinophaga filiformis
KEGG pathway cfil00260
Organism: Chitinophaga filiformis (Prokaryotes > Bacteria > Bacteroidota > Chitinophaga)
Projected from a reference pathway through KEGG orthologs, so not all of it need apply to this organism.
Class: Metabolism > Amino acid metabolism

## Threonine biosynthesis, aspartate => homoserine => threonine (module M00018, complete in this genome)
Step 1: L-Aspartate => 4-Phospho-L-aspartate. ATP + L-Aspartate <=> ADP + 4-Phospho-L-aspartate (R00480, EC 2.7.2.4). Catalysed by aspartate kinase: MYF79_22410, MYF79_30065; bifunctional aspartokinase / homoserine dehydrogenase 1: thrA (MYF79_22515).
Step 2: 4-Phospho-L-aspartate => L-Aspartate 4-semialdehyde. L-Aspartate 4-semialdehyde + Orthophosphate + NADP+ <=> 4-Phospho-L-aspartate + NADPH + H+ (R02291, EC 1.2.1.11). Catalysed by aspartate-semialdehyde dehydrogenase: MYF79_02760.
Step 3: L-Aspartate 4-semialdehyde <=> L-Homoserine. L-Homoserine + NAD+ <=> L-Aspartate 4-semialdehyde + NADH + H+ (R01773, EC 1.1.1.3). Catalysed by homoserine dehydrogenase: MYF79_09755; bifunctional aspartokinase / homoserine dehydrogenase 1: thrA. Alternatively: L-Homoserine + NADP+ <=> L-Aspartate 4-semialdehyde + NADPH + H+ (R01775, EC 1.1.1.3). Catalysed by homoserine dehydrogenase: MYF79_09755; bifunctional aspartokinase / homoserine dehydrogenase 1: thrA.
Step 4: L-Homoserine => O-Phospho-L-homoserine. ATP + L-Homoserine <=> ADP + O-Phospho-L-homoserine (R01771, EC 2.7.1.39). Catalysed by homoserine kinase: MYF79_22520.
Step 5: O-Phospho-L-homoserine => L-Threonine. O-Phospho-L-homoserine + H2O <=> L-Threonine + Orthophosphate (R01466, EC 4.2.3.1). Catalysed by threonine synthase: thrC (MYF79_22525).

## Glycine cleavage system (module M00621, complete in this genome)
Step 1: Glycine + Lipoylprotein <=> [Protein]-S8-aminomethyldihydrolipoyllysine + CO2 (R03425, EC 1.4.4.2). Catalysed by glycine cleavage system P protein (glycine dehydrogenase): gcvP (MYF79_09700).
Step 2: [Protein]-S8-aminomethyldihydrolipoyllysine + Tetrahydrofolate <=> Dihydrolipoylprotein + 5,10-Methylenetetrahydrofolate + Ammonia (R04125, EC 2.1.2.10). Catalysed by glycine cleavage system T protein (aminomethyltransferase): gcvT (MYF79_03065).
Step 3: Dihydrolipoylprotein => Lipoylprotein. Dihydrolipoylprotein + NAD+ <=> Lipoylprotein + NADH + H+ (R03815, EC 1.8.1.4). Catalysed by dihydrolipoyl dehydrogenase: lpdA (MYF79_27150).
Step 4: From the substrate of step 2: Glycine + Tetrahydrofolate => Ammonia + 5,10-Methylenetetrahydrofolate. Glycine + Tetrahydrofolate + NAD+ <=> 5,10-Methylenetetrahydrofolate + Ammonia + CO2 + NADH + H+ (R01221, EC 1.4.1.27). Catalysed by glycine cleavage system P protein (glycine dehydrogenase): gcvP; dihydrolipoyl dehydrogenase: lpdA; glycine cleavage system T protein (aminomethyltransferase): gcvT; glycine cleavage system H protein: gcvH (MYF79_02250), MYF79_07850.

## Serine biosynthesis, glycerate-3P => serine (module M00020, partly present)
Step 1: 3-Phospho-D-glycerate <=> 3-Phosphonooxypyruvate. 3-Phospho-D-glycerate + NAD+ <=> 3-Phosphonooxypyruvate + NADH + H+ (R01513, EC 1.1.1.95). Catalysed by D-3-phosphoglycerate dehydrogenase / 2-oxoglutarate reductase: serA (MYF79_19115), MYF79_06235.
Step 2: 3-Phosphonooxypyruvate <=> O-Phospho-L-serine. O-Phospho-L-serine + 2-Oxoglutarate <=> 3-Phosphonooxypyruvate + L-Glutamate (R04173, EC 2.6.1.52). Catalysed by phosphoserine aminotransferase: serC (MYF79_05725).
Step 3: O-Phospho-L-serine => L-Serine. Reaction R00582. No gene is listed for this step.

## Cysteine biosynthesis, homocysteine + serine => cysteine (module M00338, partly present)
Step 1: L-Serine + L-Homocysteine => L-Cystathionine. L-Serine + L-Homocysteine <=> L-Cystathionine + H2O (R01290, EC 4.2.1.22). Catalysed by cystathionine beta-synthase: MYF79_19540.
Step 2: L-Cystathionine <=> L-Cysteine. L-Cystathionine + H2O <=> L-Cysteine + Ammonia + 2-Oxobutanoate (R01001, EC 4.4.1.1). Catalysed by cystathionine gamma-lyase / homocysteine desulfhydrase: MYF79_09760.

## Further reactions
- Glycine <=> L-Serine. 5,10-Methylenetetrahydrofolate + Glycine + H2O <=> Tetrahydrofolate + L-Serine (R00945, EC 2.1.2.1). Catalysed by glycine hydroxymethyltransferase: MYF79_32345.
- L-Serine => Pyruvate. L-Serine <=> Pyruvate + Ammonia (R00220, EC 4.3.1.17, 4.3.1.19). Catalysed by L-serine dehydratase: MYF79_27035; threonine dehydratase: ilvA (MYF79_09575).
- L-2,4-Diaminobutanoate => 1,3-Diaminopropane. L-2,4-Diaminobutanoate <=> 1,3-Diaminopropane + CO2 (R07650, EC 4.1.1.86). Catalysed by L-2,4-diaminobutyrate decarboxylase: MYF79_11870.
- L-Threonine <=> Glycine. L-Threonine <=> Glycine + Acetaldehyde (R00751, EC 4.1.2.48). Catalysed by threonine aldolase: MYF79_27015.
- Glycine <=> L-2-Amino-3-oxobutanoic acid. Acetyl-CoA + Glycine <=> CoA + L-2-Amino-3-oxobutanoic acid (R00371, EC 2.3.1.29). Catalysed by glycine C-acetyltransferase: kbl (MYF79_04525), MYF79_08385.
- Aminoacetone => Methylglyoxal. Aminoacetone + H2O + Oxygen <=> Methylglyoxal + Ammonia + Hydrogen peroxide (R02529, EC 1.4.3.4). Catalysed by monoamine oxidase: MYF79_00540.
- Glycine <=> L-Allothreonine. L-Allothreonine <=> Glycine + Acetaldehyde (R06171, EC 4.1.2.48). Catalysed by threonine aldolase: MYF79_27015.
- L-Threonine => 2-Oxobutanoate. L-Threonine <=> 2-Oxobutanoate + Ammonia (R00996, EC 4.3.1.19). Catalysed by threonine dehydratase: ilvA.
- L-Serine => L-Cysteine. L-Serine + Hydrogen sulfide <=> L-Cysteine + H2O (R00891, EC 4.2.1.22). Catalysed by cystathionine beta-synthase: MYF79_19540.
- L-Serine => Phosphatidylserine. CDP-diacylglycerol + L-Serine <=> CMP + Phosphatidylserine (R01800, EC 2.7.8.8). Catalysed by CDP-diacylglycerol---serine O-phosphatidyltransferase: MYF79_30335.
- L-Serine => L-Tryptophan. L-Serine + Indoleglycerol phosphate <=> L-Tryptophan + D-Glyceraldehyde 3-phosphate + H2O (R02722, EC 4.2.1.20). Catalysed by tryptophan synthase alpha chain: trpA (MYF79_09100); tryptophan synthase beta chain: trpB (MYF79_09095).
- D-Glycerate => 2-Phospho-D-glycerate. D-Glycerate + ATP <=> 2-Phospho-D-glycerate + ADP (R08572, EC 2.7.1.165). Catalysed by glycerate 2-kinase: MYF79_07530.
- 2-Phospho-D-glycerate <=> 3-Phospho-D-glycerate (R01518, EC 5.4.2.12). Catalysed by 2,3-bisphosphoglycerate-independent phosphoglycerate mutase: gpmI (MYF79_02450).

## Modules complete in this genome
- Threonine biosynthesis, aspartate => homoserine => threonine (M00018)
- Glycine cleavage system (M00621)
